Target: PEPD
Organism: Homo sapiens
Evidence: text mining, prediction, high-throughput screens or automatic expansion of pathway diagrams; not curated as such by hand
Identifier: P12955
Protein name: Xaa-Pro dipeptidase

Text-mined or predicted regulation:
- CDK2 (Cyclin-dependent kinase 2) acts on PEPD [NetworKIN; PMID 17570479]
- CSNK2A2 (Casein kinase II subunit alpha') acts on PEPD [NetworKIN; PMID 17570479]
- MAPK14 (Mitogen-activated protein kinase 14) acts on PEPD [NetworKIN; PMID 17570479]
- HIF1A (Hypoxia-inducible factor 1-alpha) induces transcription of PEPD [ExTRI; PMID 17999410]
- Transcription factors without a cited paper, each regulates transcription of PEPD: ASCL1, CBX2, CLOCK, ETV4, GRHL2, HHEX, HNF4G, HSF1, KDM5B, KLF9, MAF, MYC, MYCN, NME2, NR2F6, TWIST1, USF2, ZKSCAN1, ZNF143, ZNF165, ZNF263 [ReMap, DoRothEA confidence D]; CEBPA, CTCF, EGR1, ESR1, ETS1, FOS, FOXA1, GATA3, MITF, SOX2, STAT1, TAL1, TFAP2C [PAZAR, DoRothEA confidence D]; E2F4 [ARACNe-GTEx, PAZAR, DoRothEA confidence D]; HNF4A [PAZAR, ReMap, DoRothEA confidence B]; MYOD1 [JASPAR, ReMap, DoRothEA confidence C]; NR2F1 [HOCOMOCO, ReMap, DoRothEA confidence C]; USF1 [ENCODE-proximal, ReMap, DoRothEA confidence D]